Divinyl ether biosynthesis II (13-LOX)

Organism: Olea europaea var. sylvestris
Source: Plant Reactome R-OES-1119566; GO: ether biosynthetic process (GO:1901503)

Inferred computationally, by protein orthology, from the curated rice pathway; names of forms and residue numbers follow that pathway's proteins.

Parent pathway: Secondary metabolism

Steps:

Reaction 1: Lipoxygenase
Reaction: LINA + O2 => 13-HPOD
Location: cytosol
Where:
  LINA = linoleic acid
  13-HPOD = 13(S)-HPODE